Ether lipid biosynthesis in Caenorhabditis nigoni

Class: Glycerolipid metabolism. Proteins placed by automatic annotation (unreviewed entries).

Member: alkylglycerone-phosphate synthase (EC 2.5.1.26). Genes: Cni-ads-1 (B9Z55_008695, A0A2G5UNU9)
  a long chain fatty alcohol + a 1-acylglycerone 3-phosphate = a 1-O-alkylglycerone 3-phosphate + a long-chain fatty acid + H(+) [RHEA:36171]
